A KEGG organism pathway
Organism: Tritonibacter mobilis (Prokaryotes > Bacteria > Alphaproteobacteria > Tritonibacter)
Genes are placed on KEGG's reference pathway by orthology. The organism may not use every step.

Reaction sequence 1:
1. Uracil <=> 5,6-Dihydrouracil. 5,6-Dihydrouracil + NAD+ <=> Uracil + NADH + H+ (R00977, EC 1.3.1.1). Catalysed by dihydropyrimidine dehydrogenase (NAD+) subunit PreT: K529_006075.
2. 5,6-Dihydrouracil <=> 3-Ureidopropionate. 5,6-Dihydrouracil + H2O <=> 3-Ureidopropionate (R02269, EC 3.5.2.2). Catalysed by dihydropyrimidinase: K529_001445, K529_006095.
3. 3-Ureidopropionate => beta-Alanine. 3-Ureidopropionate + H2O <=> beta-Alanine + CO2 + Ammonia (R00905, EC 3.5.1.6). Catalysed by beta-ureidopropionase / N-carbamoyl-L-amino-acid hydrolase: K529_001440, K529_006090, K529_006950.
4. New starting compound: Thymine <=> (R)-5,6-Dihydrothymine. (R)-5,6-Dihydrothymine + NAD+ <=> Thymine + NADH + H+ (R11026, EC 1.3.1.1). Catalysed by dihydropyrimidine dehydrogenase (NAD+) subunit PreT: K529_006075.
5. (R)-5,6-Dihydrothymine <=> (R)-3-Ureidoisobutyrate. (R)-5,6-Dihydrothymine + H2O <=> (R)-3-Ureidoisobutyrate (R03055, EC 3.5.2.2). Catalysed by dihydropyrimidinase: K529_001445, K529_006095.
6. (R)-3-Ureidoisobutyrate => (R)-3-Amino-2-methylpropanoate. (R)-3-Ureidoisobutyrate + H2O <=> (R)-3-Amino-2-methylpropanoate + CO2 + Ammonia (R04666, EC 3.5.1.6). Catalysed by beta-ureidopropionase / N-carbamoyl-L-amino-acid hydrolase: K529_001440, K529_006090, K529_006950.

Reaction sequence 2:
1. UDP => dUDP. dUDP + Thioredoxin disulfide + H2O <=> Thioredoxin + UDP (R02018, EC 1.17.4.1). Catalysed by ribonucleoside-diphosphate reductase alpha chain: K529_007620, K529_010960; ribonucleoside-diphosphate reductase beta chain: K529_010965.
2. dUDP <=> dUTP. ATP + dUDP <=> ADP + dUTP (R02331, EC 2.7.4.6). Catalysed by nucleoside-diphosphate kinase: ndk (K529_008610).
3. dUTP => dUMP. dUTP + H2O <=> dUMP + Diphosphate (R02100, EC 3.6.1.23). Catalysed by dUTP diphosphatase: K529_002080.
4. dUMP => dTMP. dUMP + 5,10-Methylenetetrahydrofolate <=> Dihydrofolate + dTMP (R02101, EC 2.1.1.45). Catalysed by thymidylate synthase: K529_021280.
5. dTMP => dTDP. ATP + dTMP <=> ADP + dTDP (R02094, EC 2.7.4.9). Catalysed by dTMP kinase: K529_019575.
6. dTDP <=> dTTP. ATP + dTDP <=> ADP + dTTP (R02093, EC 2.7.4.6). Catalysed by nucleoside-diphosphate kinase: ndk.

Reaction sequence 3:
1. UMP <=> UDP. ATP + UMP <=> ADP + UDP (R00158, EC 2.7.4.22). Catalysed by uridylate kinase: pyrH (K529_006505).
2. UDP <=> UTP. ATP + UDP <=> ADP + UTP (R00156, EC 2.7.4.6). Catalysed by nucleoside-diphosphate kinase: ndk.
3. UTP => CTP. ATP + UTP + Ammonia <=> ADP + Orthophosphate + CTP (R00571, EC 6.3.4.2). Catalysed by CTP synthase: K529_004200. Alternatively: ATP + UTP + L-Glutamine + H2O <=> ADP + Orthophosphate + CTP + L-Glutamate (R00573, EC 6.3.4.2). Catalysed by CTP synthase: K529_004200.
4. CTP <=> CDP. ATP + CDP <=> ADP + CTP (R00570, EC 2.7.4.6). Catalysed by nucleoside-diphosphate kinase: ndk.

Reaction sequence 4:
1. ADP => dADP. dADP + Thioredoxin disulfide + H2O <=> Thioredoxin + ADP (R02017, EC 1.17.4.1). Catalysed by ribonucleoside-diphosphate reductase alpha chain: K529_007620, K529_010960; ribonucleoside-diphosphate reductase beta chain: K529_010965.
2. dADP => dATP. ATP + dADP <=> ADP + dATP (R01137, EC 2.7.4.6). Catalysed by nucleoside-diphosphate kinase: ndk.
3. New starting compound: GDP => dGDP. dGDP + Thioredoxin disulfide + H2O <=> GDP + Thioredoxin (R02019, EC 1.17.4.1). Catalysed by ribonucleoside-diphosphate reductase alpha chain: K529_007620, K529_010960; ribonucleoside-diphosphate reductase beta chain: K529_010965.
4. dGDP => dGTP. ATP + dGDP <=> ADP + dGTP (R01857, EC 2.7.4.6). Catalysed by nucleoside-diphosphate kinase: ndk.
5. New starting compound: CDP => dCDP. dCDP + Thioredoxin disulfide + H2O <=> Thioredoxin + CDP (R02024, EC 1.17.4.1). Catalysed by ribonucleoside-diphosphate reductase alpha chain: K529_007620, K529_010960; ribonucleoside-diphosphate reductase beta chain: K529_010965.
6. dCDP <=> dCTP. ATP + dCDP <=> ADP + dCTP (R02326, EC 2.7.4.6). Catalysed by nucleoside-diphosphate kinase: ndk.
7. New starting compound: UDP => dUDP. Reaction R02018 (K529_007620, K529_010960, K529_010965), as in step 1 of reaction sequence 2.
8. dUDP <=> dUTP. Reaction R02331 (ndk), as in step 2 of reaction sequence 2.

Reaction sequence 5:
1. L-Glutamine => Carbamoyl phosphate. 2 ATP + L-Glutamine + HCO3- + H2O <=> 2 ADP + Orthophosphate + L-Glutamate + Carbamoyl phosphate (R00575, EC 6.3.5.5). Catalysed by carbamoyl-phosphate synthase large subunit: K529_010215; carbamoyl-phosphate synthase small subunit: K529_002405.
2. Carbamoyl phosphate => N-Carbamoyl-L-aspartate. Carbamoyl phosphate + L-Aspartate <=> Orthophosphate + N-Carbamoyl-L-aspartate (R01397, EC 2.1.3.2). Catalysed by aspartate carbamoyltransferase catalytic subunit: pyrB (K529_020400).
3. N-Carbamoyl-L-aspartate <=> (S)-Dihydroorotate. (S)-Dihydroorotate + H2O <=> N-Carbamoyl-L-aspartate (R01993, EC 3.5.2.3). Catalysed by dihydroorotase: K529_005305, K529_020390.
4. (S)-Dihydroorotate <=> Orotate. (S)-Dihydroorotate + Quinone <=> Orotate + Hydroquinone (R01868, EC 1.3.5.2). Catalysed by dihydroorotate dehydrogenase: K529_005825.
5. Orotate + 5-Phospho-alpha-D-ribose 1-diphosphate <=> Orotidine 5'-phosphate. Orotidine 5'-phosphate + Diphosphate <=> Orotate + 5-Phospho-alpha-D-ribose 1-diphosphate (R01870, EC 2.4.2.10). Catalysed by orotate phosphoribosyltransferase: K529_005300.
6. Orotidine 5'-phosphate => UMP. Orotidine 5'-phosphate <=> UMP + CO2 (R00965, EC 4.1.1.23). Catalysed by orotidine-5'-phosphate decarboxylase: K529_000720.

Further reactions:
* Uracil => UMP. UMP + Diphosphate <=> Uracil + 5-Phospho-alpha-D-ribose 1-diphosphate (R00966, EC 2.4.2.9). Catalysed by uracil phosphoribosyltransferase: K529_005695.
* UMP => Uridine. UMP + H2O <=> Uridine + Orthophosphate (R00963, EC 3.1.3.5). Catalysed by 5'/3'-nucleotidase: K529_005215; 5'-nucleotidase / UDP-sugar diphosphatase: K529_005835.
* Uracil <=> Pseudouridine 5'-phosphate. Uracil + D-Ribose 5-phosphate <=> Pseudouridine 5'-phosphate + H2O (R01055, EC 4.2.1.70). Catalysed by pseudouridylate synthase: K529_006875.
* dUMP => dUDP. ATP + dUMP <=> ADP + dUDP (R02098, EC 2.7.4.9). Catalysed by dTMP kinase: K529_019575.
* dUMP => Deoxyuridine. dUMP + H2O <=> Deoxyuridine + Orthophosphate (R02102, EC 3.1.3.5, 3.1.3.89). Catalysed by 5'/3'-nucleotidase: K529_005215; 5'-nucleotidase: K529_014445; 5'-nucleotidase / UDP-sugar diphosphatase: K529_005835.
* Deoxyuridine => dUMP. ATP + Deoxyuridine <=> ADP + dUMP (R02099, EC 2.7.1.21). Catalysed by thymidine kinase: K529_010250.
* Deoxyuridine <=> Uracil. Deoxyuridine + Orthophosphate <=> Uracil + 2-Deoxy-D-ribose 1-phosphate (R02484, EC 2.4.2.4). Catalysed by thymidine phosphorylase: K529_005685.
* dTMP => Thymidine. dTMP + H2O <=> Thymidine + Orthophosphate (R01569, EC 3.1.3.5, 3.1.3.89). Catalysed by 5'/3'-nucleotidase: K529_005215; 5'-nucleotidase: K529_014445; 5'-nucleotidase / UDP-sugar diphosphatase: K529_005835.
* Thymidine => dTMP. ATP + Thymidine <=> ADP + dTMP (R01567, EC 2.7.1.21). Catalysed by thymidine kinase: K529_010250.
* Thymidine <=> Thymine + 2-Deoxy-D-ribose 1-phosphate. Thymidine + Orthophosphate <=> Thymine + 2-Deoxy-D-ribose 1-phosphate (R01570, EC 2.4.2.4). Catalysed by thymidine phosphorylase: K529_005685.
* dTTP => dTMP. dTTP + H2O <=> dTMP + Diphosphate (R11323, EC 3.6.1.9, 3.6.1.-). Catalysed by nucleoside triphosphate diphosphatase: K529_008715; nucleoside triphosphate pyrophosphatase: K529_014570, K529_017350.
* UTP => UMP. UTP + H2O <=> UMP + Diphosphate (R00662, EC 3.6.1.9, 3.6.1.-). Catalysed by nucleoside triphosphate diphosphatase: K529_008715; nucleoside triphosphate pyrophosphatase: K529_014570, K529_017350.
* CTP => CMP. CTP + H2O <=> CMP + Diphosphate (R00515, EC 3.6.1.9, 3.6.1.-). Catalysed by nucleoside triphosphate diphosphatase: K529_008715; nucleoside triphosphate pyrophosphatase: K529_014570, K529_017350.
* Cytosine => Uracil. Cytosine + H2O <=> Uracil + Ammonia (R00974, EC 3.5.4.1). Catalysed by cytosine/creatinine deaminase: K529_021815.
* CMP => Cytidine. CMP + H2O <=> Cytidine + Orthophosphate (R00511, EC 3.1.3.5). Catalysed by 5'/3'-nucleotidase: K529_005215; 5'-nucleotidase / UDP-sugar diphosphatase: K529_005835.
* CMP <=> CDP. ATP + CMP <=> ADP + CDP (R00512, EC 2.7.4.25). Catalysed by CMP/dCMP kinase: K529_018125.
* dCMP => Deoxycytidine. dCMP + H2O <=> Deoxycytidine + Orthophosphate (R01664, EC 3.1.3.5, 3.1.3.89). Catalysed by 5'/3'-nucleotidase: K529_005215; 5'-nucleotidase: K529_014445; 5'-nucleotidase / UDP-sugar diphosphatase: K529_005835.
* dCMP <=> dCDP. ATP + dCMP <=> ADP + dCDP (R01665, EC 2.7.4.25). Catalysed by CMP/dCMP kinase: K529_018125.
* 2'-Deoxy-5-hydroxymethylcytidine-5'-diphosphate => 2'-Deoxy-5-hydroxymethylcytidine-5'-triphosphate. 2'-Deoxy-5-hydroxymethylcytidine-5'-diphosphate + ATP <=> 2'-Deoxy-5-hydroxymethylcytidine-5'-triphosphate + ADP (R00139, EC 2.7.4.6). Catalysed by nucleoside-diphosphate kinase: ndk.
* Deoxycytidine => Deoxyuridine. Deoxycytidine + H2O <=> Deoxyuridine + Ammonia (R02485, EC 3.5.4.5). Catalysed by cytidine deaminase: K529_005680.
* dCTP => dUTP. dCTP + H2O <=> dUTP + Ammonia (R02325, EC 3.5.4.13). Catalysed by dCTP deaminase: K529_008845, K529_014020.
* Cytidine => Uridine. Cytidine + H2O <=> Uridine + Ammonia (R01878, EC 3.5.4.5). Catalysed by cytidine deaminase: K529_005680.
* 5-Methylcytosine => Thymine. 5-Methylcytosine + H2O <=> Thymine + Ammonia (R01411, EC 3.5.4.1). Catalysed by cytosine/creatinine deaminase: K529_021815.
* 2',3'-Cyclic UMP => 3'-UMP. 2',3'-Cyclic UMP + H2O <=> 3'-UMP (R03538, EC 3.1.4.16). Catalysed by 2',3'-cyclic-nucleotide 2'-phosphodiesterase / 3'-nucleotidase: cpdB (K529_008205), K529_018255; 2',3'-cyclic-nucleotide 2'-phosphodiesterase: K529_004600.
* 3'-UMP => Uridine. 3'-UMP + H2O <=> Uridine + Orthophosphate (R01877, EC 3.1.3.6). Catalysed by 2',3'-cyclic-nucleotide 2'-phosphodiesterase / 3'-nucleotidase: cpdB, K529_018255; 5'/3'-nucleotidase: K529_005215.
* 2',3'-Cyclic CMP => 3'-CMP. 2',3'-Cyclic CMP + H2O <=> 3'-CMP (R03929, EC 3.1.4.16). Catalysed by 2',3'-cyclic-nucleotide 2'-phosphodiesterase / 3'-nucleotidase: cpdB, K529_018255; 2',3'-cyclic-nucleotide 2'-phosphodiesterase: K529_004600.
* 3'-CMP => Cytidine. 3'-CMP + H2O <=> Cytidine + Orthophosphate (R02370, EC 3.1.3.6). Catalysed by 2',3'-cyclic-nucleotide 2'-phosphodiesterase / 3'-nucleotidase: cpdB, K529_018255; 5'/3'-nucleotidase: K529_005215.

Other genes on the map:
* K529_006080: dihydropyrimidine dehydrogenase subunit

The pathway described above: Pyrimidine metabolism - Tritonibacter mobilis
KEGG pathway rmb00240
Class: Metabolism > Nucleotide metabolism

Modules complete in this genome:
* Pyrimidine degradation, uracil => beta-alanine, thymine => 3-aminoisobutanoate (M00046)
* Pyrimidine ribonucleotide biosynthesis, UMP => UDP/UTP,CDP/CTP (M00052)
* Deoxyribonucleotide biosynthesis, ADP/GDP/CDP/UDP => dATP/dGTP/dCTP/dUTP (M00053)
* Pyrimidine deoxyribonucleotide biosynthesis, UDP => dTTP (M00938)
